Taurine and hypotaurine metabolism - Vanderwaltozyma polyspora
KEGG pathway vpo00430
Organism: Vanderwaltozyma polyspora (Eukaryotes > Fungi > Ascomycetes > Saccharomycetes)
Derived from the reference map by orthology, which does not show that the pathway is active here.
Class: Metabolism > Metabolism of other amino acids

## Reactions
- L-Glutamate => 2-Oxoglutarate. L-Glutamate + NAD+ + H2O <=> 2-Oxoglutarate + Ammonia + NADH + H+ (R00243, EC 1.4.1.2). Catalysed by glutamate dehydrogenase: Kpol_1041p10.
- Taurine => 5-L-Glutamyl-taurine. (5-L-Glutamyl)-peptide + Taurine <=> Peptide + 5-L-Glutamyl-taurine (R01687, EC 2.3.2.2). Catalysed by gamma-glutamyltranspeptidase / glutathione hydrolase: Kpol_1009p13.
